Carbohydrate-active enzymes of one genome, by CAZy family (locus or protein name [GenBank protein]).
Glycoside Hydrolases (GH) in 7 proteins; GlycosylTransferases (GT) in 36 proteins; Carbohydrate Esterases (CE) in 1 proteins; Carbohydrate-Binding Modules (CBM) in 1 proteins

GH13
  Ddes_1321 [ACL49223.1]
GH23
  Ddes_2079 [ACL49975.1]
GH23+CBM50+CBM50+CBM50
  Ddes_0380 [ACL48293.1]
GH57
  Ddes_0469 [ACL48381.1]
GH102
  Ddes_0606 [ACL48515.1]
GH103
  Ddes_0869 [ACL48776.1]
GH108
  Ddes_0723 [ACL48631.1]
GT1
  Ddes_1235 [ACL49138.1]
GT2
  Ddes_2173 [ACL50069.1]
  Ddes_2219 [ACL50115.1]
  Ddes_0069 [ACL47989.1]
  Ddes_0398 [ACL48311.1]
  Ddes_0399 [ACL48312.1]
  Ddes_0400 [ACL48313.1]
  Ddes_0402 [ACL48314.1]
  Ddes_1043 [ACL48950.1]
  Ddes_1697 [ACL49595.1]
  Ddes_2171 [ACL50067.1]
  Ddes_2182 [ACL50078.1]
  Ddes_2262 [ACL50157.1]
GT3+GT35
  Ddes_0468 [ACL48380.1]
GT4
  Ddes_0108 [ACL48028.1]
  Ddes_0397 [ACL48310.1]
  Ddes_0470 [ACL48382.1]
  Ddes_0638 [ACL48547.1]
  Ddes_1396 [ACL49298.1]
  Ddes_2056 [ACL49952.1]
  Ddes_2058 [ACL49954.1]
  Ddes_0396 [ACL48309.1]
  Ddes_1392 [ACL49294.1]
  Ddes_2276 [ACL50171.1]
GT4+GT2
  Ddes_1013 [ACL48920.1]
GT9
  Ddes_0312 [ACL48227.1]
  Ddes_0962 [ACL48869.1]
  Ddes_1258 [ACL49161.1]
  Ddes_1756 [ACL49653.1]
GT28
  Ddes_1113 [ACL49018.1]
GT51
  Ddes_1293 [ACL49196.1]
  Ddes_1918 [ACL49814.1]
GT66
  Ddes_0746 [ACL48654.1]
GTnc
  Ddes_2211 [ACL50107.1]
CE4
  Ddes_0123 [ACL48043.1]

The entry described above is Desulfovibrio desulfuricans ATCC 27774.